A KEGG organism pathway
Organism: Paraburkholderia graminis (Prokaryotes > Bacteria > Betaproteobacteria > Paraburkholderia)
Genes are placed on KEGG's reference pathway by orthology. The organism may not use every step.

## Genes
CUJ91_11325: DNA mismatch repair protein MutS [K03555]
CUJ91_02715: DNA mismatch repair endonuclease MutL [K03572]
CUJ91_12430: DNA helicase II [K03657; EC 5.6.2.4]
CUJ91_13155: ATP-dependent DNA helicase [K03657; EC 5.6.2.4]
CUJ91_14370: exodeoxyribonuclease VII large subunit [K03601; EC 3.1.11.6]
CUJ91_31030: exodeoxyribonuclease VII small subunit [K03602; EC 3.1.11.6]
recJ (CUJ91_11580): single-stranded-DNA-specific exonuclease RecJ [K07462; EC 3.1.-.-]
CUJ91_02010: single-stranded DNA-binding protein [K03111]
CUJ91_32000: hypothetical protein [K03111]
CUJ91_32815: single-stranded DNA-binding protein [K03111]
CUJ91_05145: DNA polymerase III subunit alpha [K02337; EC 2.7.7.7]
CUJ91_00010: DNA polymerase III subunit beta [K02338; EC 2.7.7.7]
CUJ91_08105: DNA polymerase III subunit gamma/tau [K02343; EC 2.7.7.7]
CUJ91_15260: DNA polymerase III subunit delta [K02340; EC 2.7.7.7]
holB (CUJ91_08675): DNA polymerase III subunit delta' [K02341; EC 2.7.7.7]
CUJ91_12790: DNA polymerase III subunit epsilon [K02342; EC 2.7.7.7]
CUJ91_13770: DNA polymerase III subunit epsilon [K02342; EC 2.7.7.7]
CUJ91_03870: DNA polymerase III subunit chi [K02339; EC 2.7.7.7]
ligA (CUJ91_10285): DNA ligase [K01972; EC 6.5.1.2]

Name of this pathway: Mismatch repair - Paraburkholderia graminis
KEGG pathway pgp03430
Class: Genetic Information Processing > Replication and repair

DNA mismatch repair (MMR) is a highly conserved biological pathway that plays a key role in maintaining genomic stability. MMR corrects DNA mismatches generated during DNA replication, thereby preventing mutations from becoming permanent in dividing cells. MMR also suppresses homologous recombination and was recently shown to play a role in DNA damage signaling. Defects in MMR are associated with genome-wide instability, predisposition to certain types of cancer including HNPCC, resistance to certain chemotherapeutic agents, and abnormalities in meiosis and sterility in mammalian systems. The Escherichia coli MMR pathway has been extensively studied and is well characterized. In E. coli, the mismatch-activated MutS-MutL-ATP complex licenses MutH to incise the nearest unmethylated GATC sequence. UvrD and an exonuclease generate a gap. This gap is filled by pol III and DNA ligase. The GATC sites are then methylated by Dam. Several human MMR proteins have been identified based on their homology to E. coli MMR proteins. These include human homologs of MutS and MutL. Although E. coli MutS and MutL proteins are homodimers, human MutS and MutL homologs are heterodimers. The role of hemimethylated dGATC sites as a signal for strand discrimination is not conserved from E. coli to human. Human MMR is presumed to be nick-directed in vivo, and is thought to discriminate daughter and template strands using a strand-specific nick.
